# Amino acid metabolism > biosynthesis > aspartate family > aspartate-derived amino acids > methionine > S-methylmethionine cycle > homocysteine S-methyltransferase

Organism: Chenopodium quinoa
Source: MapMan bin assignment (PLAZA 5.0)

Genes assigned to this bin (5):
- AUR62032310
- AUR62035223
- LOC110715024 (homocysteine S-methyltransferase 1-like)
- LOC110719231 (homocysteine S-methyltransferase 1-like)
- LOC110734467 (homocysteine S-methyltransferase 2-like)

Identifier: 4.1.2.2.6.3.1
Parent bin: Amino acid metabolism > biosynthesis > aspartate family > aspartate-derived amino acids > methionine > S-methylmethionine cycle
